L-valine biosynthesis in Symbiodinium natans

Class: Amino-acid biosynthesis. Proteins placed by automatic annotation (unreviewed entries).

Sub-pathway: L-valine from pyruvate
Step 1 of 4: acetolactate synthase (EC 2.2.1.6). Genes: ILV2 (SNAT2548_LOCUS6186, A0A812J902)
  2 pyruvate + H(+) = (2S)-2-acetolactate + CO2 [RHEA:25249]
Step 3 of 4: dihydroxy-acid dehydratase (EC 4.2.1.9). Genes: ilvD (SNAT2548_LOCUS6388, A0A812JB94)
  (2R)-2,3-dihydroxy-3-methylbutanoate = 3-methyl-2-oxobutanoate + H2O [RHEA:24809]
  (2R,3R)-2,3-dihydroxy-3-methylpentanoate = (S)-3-methyl-2-oxopentanoate + H2O [RHEA:27694]
